Citric Acid Cycle in Acinetobacter larvae BRTC 1
Subsystem of EMBL GEMs Acinetobacter larvae BRTC 1, a genome-scale metabolic model of Acinetobacter larvae BRTC 1. It holds 12 reactions and 14 genes.
The model file names no subsystems; reactions are grouped by the subsystem or pathway that their identifiers have in BiGG, VMH, KEGG or MetaCyc, so a group may be only a fragment of its pathway.

reaction | equation | compartment | EC | gene rule | PMID
AKGDb: Oxoglutarate dehydrogenase (dihydrolipoamide S-succinyltransferase) | Coenzyme A + S Succinyldihydrolipoamide -> Succinyl-CoA + Dihydrolipoamide | cytosol | 2.3.1.61 | WP_067553298.1 | -
SUCOAS: Succinyl-CoA synthetase (ADP-forming) | ATP + Coenzyme A + Succinate <-> ADP + Phosphate + Succinyl-CoA | cytosol | 6.2.1.5 | WP_067553303.1 and WP_067553304.1 | -
FUM: Fumarase | Fumarate + H2O <-> L-Malate | cytosol | 4.2.1.2 | WP_067555558.1 or WP_067557474.1 | -
MDH: Malate dehydrogenase | L-Malate + Nicotinamide adenine dinucleotide <-> H+ + Nicotinamide adenine dinucleotide - reduced + Oxaloacetate | cytosol | 1.1.1.37 | WP_067557647.1 | -
CS: Citrate synthase | Acetyl-CoA + H2O + Oxaloacetate -> Citrate + Coenzyme A + H+ | cytosol | 2.3.3.3 | WP_067553291.1 | -
ACONT: Aconitase | Citrate <-> Isocitrate | cytosol | 4.2.1.3 | WP_067555139.1 or WP_067557419.1 | -
ACONTb: Aconitase (half-reaction B, Isocitrate hydro-lyase) | Cis-Aconitate + H2O <-> Isocitrate | cytosol | 4.2.1.3 | WP_067555139.1 or WP_067557419.1 | -
ICDHyr: Isocitrate dehydrogenase (NADP) | Isocitrate + Nicotinamide adenine dinucleotide phosphate <-> 2-Oxoglutarate + CO2 + Nicotinamide adenine dinucleotide phosphate - reduced | cytosol | 1.1.1.42 | WP_067555293.1 or WP_067555933.1 | -
AKGDH: 2-Oxogluterate dehydrogenase | 2-Oxoglutarate + Coenzyme A + Nicotinamide adenine dinucleotide -> CO2 + Nicotinamide adenine dinucleotide - reduced + Succinyl-CoA | cytosol | 2.3.1.61 | WP_067553298.1 and WP_067553300.1 and WP_099092622.1 | -
ACONTa: Aconitase (half-reaction A, Citrate hydro-lyase) | Citrate <-> Cis-Aconitate + H2O | cytosol | 4.2.1.3 | WP_067555139.1 or WP_067557419.1 | -
MDH2: Malate dehydrogenase (ubiquinone 8 as acceptor) | L-Malate + Ubiquinone-8 -> Oxaloacetate + Ubiquinol-8 | cytosol | - | WP_067553915.1 | -
MDH3: Malate dehydrogenase (menaquinone 8 as acceptor) | L-Malate + Menaquinone 8 -> Menaquinol 8 + Oxaloacetate | cytosol | - | WP_067553915.1 | -

Genes: WP_067555139.1, WP_067557419.1, WP_067553298.1, WP_067553300.1, WP_099092622.1, WP_067553291.1, WP_067555558.1, WP_067557474.1, WP_067555293.1, WP_067555933.1, WP_067557647.1, WP_067553915.1, WP_067553303.1, WP_067553304.1